Organism: Rhodopseudomonas pseudopalustris. Proteins placed by automatic annotation (unreviewed entries).

Sub-pathway: phosphatidylethanolamine from CDP-diacylglycerol
Step 2 of 2: phosphatidylserine decarboxylase (EC 4.1.1.65). Genes: psd (SAMN05444123_104352, A0A1H8S9H4)
  a 1,2-diacyl-sn-glycero-3-phospho-L-serine + H(+) = a 1,2-diacyl-sn-glycero-3-phosphoethanolamine + CO2 [RHEA:20828]

Pathway: phosphatidylethanolamine biosynthesis (phospholipid metabolism) in Rhodopseudomonas pseudopalustris.
